Organism: Hydrocarboniclastica marina soil36-7, genome GCF_004851605.1 (Gammaproteobacteria); 22 of 26 orthologous groups of one pathway present.

- AlaS, Alanyl-tRNA synthetase (COG0013; EC 6.1.1.7): soil367_RS10460 (WP_136549055.1, 874 aa)
  tRNA(Ala) + L-alanine + ATP = L-alanyl-tRNA(Ala) + AMP + diphosphate
- ArgS, Arginyl-tRNA synthetase (COG0018; EC 6.1.1.19): soil367_RS03420 (WP_136546913.1, 584 aa)
  tRNA(Arg) + L-arginine + ATP = L-arginyl-tRNA(Arg) + AMP + diphosphate
- AspS, Aspartyl-tRNA synthetase (COG0173; EC 6.1.1.12): soil367_RS07645 (WP_136548480.1, 602 aa)
  tRNA(Asp) + L-aspartate + ATP = L-aspartyl-tRNA(Asp) + AMP + diphosphate
- CysS, Cysteinyl-tRNA synthetase (COG0215; EC 6.1.1.16): soil367_RS06560 (WP_136548076.1, 460 aa)
  tRNA(Cys) + L-cysteine + ATP = L-cysteinyl-tRNA(Cys) + AMP + diphosphate
- GatA, Asp-tRNAAsn/Glu-tRNAGln amidotransferase A subunit or related amidase (COG0154; EC 6.3.5.7): soil367_RS09260 (WP_172962309.1, 457 aa), soil367_RS10825 (WP_136549127.1, 490 aa), soil367_RS11845 (WP_136549293.1, 484 aa), soil367_RS13670 (WP_172962351.1, 440 aa), soil367_RS14455 (WP_136549762.1, 599 aa), soil367_RS14650 (WP_136549798.1, 537 aa), soil367_RS16680 (WP_136550160.1, 603 aa)
  L-glutamyl-tRNA(Gln) + L-glutamine + ATP + H2O = L-glutaminyl-tRNA(Gln) + L-glutamate + ADP + phosphate + H(+)
- GatB, Asp-tRNAAsn/Glu-tRNAGln amidotransferase B subunit (COG0064): soil367_RS11850 (WP_136549294.1, 481 aa)
- GatC, Asp-tRNAAsn/Glu-tRNAGln amidotransferase C subunit (COG0721): soil367_RS11840 (WP_136549292.1, 95 aa)
- GlyS, Glycyl-tRNA synthetase beta subunit (COG0751; EC 6.1.1.14): soil367_RS00090 (WP_136545745.1, 693 aa)
  tRNA(Gly) + glycine + ATP = glycyl-tRNA(Gly) + AMP + diphosphate
- GlyQ, Glycyl-tRNA synthetase alpha subunit (COG0752; EC 6.1.1.14): soil367_RS00095 (WP_216642796.1, 317 aa)
  tRNA(Gly) + glycine + ATP = glycyl-tRNA(Gly) + AMP + diphosphate
- HisS, Histidyl-tRNA synthetase (COG0124; EC 6.1.1.21): soil367_RS08015 (WP_281283912.1, 429 aa)
  tRNA(His) + L-histidine + ATP = L-histidyl-tRNA(His) + AMP + diphosphate + H(+)
- IleS, Isoleucyl-tRNA synthetase (COG0060; EC 6.1.1.5): soil367_RS03610 (WP_136546993.1, 941 aa)
  tRNA(Ile) + L-isoleucine + ATP = L-isoleucyl-tRNA(Ile) + AMP + diphosphate
- LeuS, Leucyl-tRNA synthetase (COG0495; EC 6.1.1.4): soil367_RS11910 (WP_136549304.1, 862 aa)
  tRNA(Leu) + L-leucine + ATP = L-leucyl-tRNA(Leu) + AMP + diphosphate
- LysU, Lysyl-tRNA synthetase (class II) (COG1190; EC 6.1.1.6): soil367_RS04665 (WP_136547387.1, 504 aa)
  tRNA(Lys) + L-lysine + ATP = L-lysyl-tRNA(Lys) + AMP + diphosphate
- MetG, Methionyl-tRNA synthetase (COG0143; EC 6.1.1.10): soil367_RS10590 (WP_136549081.1, 689 aa)
  tRNA(Met) + L-methionine + ATP = L-methionyl-tRNA(Met) + AMP + diphosphate
- PheS, Phenylalanyl-tRNA synthetase alpha subunit (COG0016; EC 6.1.1.20): soil367_RS05465 (WP_136547691.1, 332 aa)
  tRNA(Phe) + L-phenylalanine + ATP = L-phenylalanyl-tRNA(Phe) + AMP + diphosphate + H(+)
- PheT, Phenylalanyl-tRNA synthetase beta subunit (COG0072; EC 6.1.1.20): soil367_RS05470 (WP_136547693.1, 790 aa)
  tRNA(Phe) + L-phenylalanine + ATP = L-phenylalanyl-tRNA(Phe) + AMP + diphosphate + H(+)
- ProS, Prolyl-tRNA synthetase (COG0442; EC 6.1.1.15): soil367_RS07400 (WP_136548387.1, 573 aa)
  tRNA(Pro) + L-proline + ATP = L-prolyl-tRNA(Pro) + AMP + diphosphate
- SerS, Seryl-tRNA synthetase (COG0172; EC 6.1.1.11): soil367_RS09715 (WP_136548918.1, 427 aa)
  (1) tRNA(Ser) + L-serine + ATP = L-seryl-tRNA(Ser) + AMP + diphosphate + H(+). (2) tRNA(Sec) + L-serine + ATP = L-seryl-tRNA(Sec) + AMP + diphosphate + H(+)
- TrpS, Tryptophanyl-tRNA synthetase (COG0180; EC 6.1.1.2): soil367_RS08160 (WP_136548631.1, 404 aa), soil367_RS13045 (WP_136549506.1, 338 aa)
  tRNA(Trp) + L-tryptophan + ATP = L-tryptophyl-tRNA(Trp) + AMP + diphosphate + H(+)
- TyrS, Tyrosyl-tRNA synthetase (COG0162; EC 6.1.1.1): soil367_RS02660 (WP_136546651.1, 398 aa)
  tRNA(Tyr) + L-tyrosine + ATP = L-tyrosyl-tRNA(Tyr) + AMP + diphosphate + H(+)
- ThrS, Threonyl-tRNA synthetase (COG0441; EC 6.1.1.3): soil367_RS05445 (WP_136547683.1, 641 aa)
  tRNA(Thr) + L-threonine + ATP = L-threonyl-tRNA(Thr) + AMP + diphosphate + H(+)
- ValS, Valyl-tRNA synthetase (COG0525; EC 6.1.1.9): soil367_RS10490 (WP_136549061.1, 950 aa)
  tRNA(Val) + L-valine + ATP = L-valyl-tRNA(Val) + AMP + diphosphate
Not found in this genome: AsnS (COG0017), GRS1 (COG0423), LysS (COG1384), SepRS (COG2024)

Pathway or system: Aminoacyl-tRNA synthetases.
